MapMan bin: RNA processing > organelle machinery > ribonuclease activities > polynucleotide phosphorylase (PNP)
Species: Malus domestica
Database: MapMan bin assignment (PLAZA 5.0)
Identifier: 16.11.1.1
Parent bin: RNA processing > organelle machinery > ribonuclease activities

Genes assigned to this bin (3):
- MD12G1011400
- MD17G1031200
- MD14G1008000
